EMBL GEMs Brachyspira hyodysenteriae ATCC 27164 B 78: Tyrosine, Tryptophan, and Phenylalanine Metabolism
Organism: Brachyspira hyodysenteriae ATCC 27164 B 78
16 reactions and 19 genes.
The model file names no subsystems; reactions are grouped by the subsystem or pathway that their identifiers have in BiGG, VMH, KEGG or MetaCyc, so a group may be only a fragment of its pathway.

1. 3-deoxy-D-arabino-heptulosonate 7-phosphate synthetase, EC 2.5.1.54
   D-Erythrose 4-phosphate + H2O + Phosphoenolpyruvate => 2-Dehydro-3-deoxy-D-arabino-heptonate 7-phosphate + Phosphate  (cytosol)
   Genes: aroF

2. 3-dehydroquinate synthase, EC 4.2.3.4
   2-Dehydro-3-deoxy-D-arabino-heptonate 7-phosphate => 3-Dehydroquinate + Phosphate  (cytosol)
   Genes: aroB

3. 3-dehydroquinate dehydratase, irreversible, EC 4.2.1.10
   3-Dehydroquinate => 3-Dehydroshikimate + H2O  (cytosol)
   Genes: aroQ or aroD

4. Shikimate dehydrogenase, EC 1.1.1.282
   3-Dehydroshikimate + H+ + NADPH <=> NADP+ + Shikimate  (cytosol)
   Genes: aroE

5. Shikimate kinase, EC 2.7.1.71
   ATP + Shikimate => ADP + H+ + Shikimate 5-phosphate  (cytosol)
   Genes: BHYOB78_RS03070

6. 3-phosphoshikimate 1-carboxyvinyltransferase, EC 2.5.1.19
   Phosphoenolpyruvate + Shikimate 5-phosphate <=> 5-O-(1-Carboxyvinyl)-3-phosphoshikimate + Phosphate  (cytosol)
   Genes: aroA

7. Chorismate synthase, EC 4.2.3.5
   5-O-(1-Carboxyvinyl)-3-phosphoshikimate => Chorismate + Phosphate  (cytosol)
   Genes: aroC

8. Chorismate mutase, EC 5.4.99.5
   Chorismate => Prephenate  (cytosol)
   Genes: aroF or BHYOB78_RS03065

9. Prephenate dehydrogenase, EC 1.3.1.12
   NAD+ + Prephenate => 3-(4-Hydroxyphenyl)pyruvate + CO2 + NADH  (cytosol)
   Genes: BHYOB78_RS07760

10. Tyrosine transaminase, EC 2.6.1.1, 2.6.1.5, 2.6.1.57
   2-Oxoglutarate + L-Tyrosine <=> 3-(4-Hydroxyphenyl)pyruvate + L-Glutamate  (cytosol)
   Genes: BHYOB78_RS11250 or hisH or BHYOB78_RS08410

11. Phenylalanine transaminase, EC 2.6.1.9
   2-Oxoglutarate + L-Phenylalanine <=> L-Glutamate + Phenylpyruvate  (cytosol)
   Genes: BHYOB78_RS11250 or hisH or BHYOB78_RS08410

12. Indolepyruvate ferredoxin oxidoreductase (phenylpyvurate)
   CoA + Phenylpyruvate + Ferredoxin (oxidized form 4:2) <=> CO2 + H+ + Phenylacetyl-CoA + Ferredoxin (reduced form 4:2)  (cytosol)
   Genes: BHYOB78_RS00745 and BHYOB78_RS00760 and BHYOB78_RS00755 and BHYOB78_RS00750

13. Indolepyruvate ferredoxin oxidoreductase
   CoA + Indolepyruvate + Ferredoxin (oxidized form 4:2) <=> CO2 + H+ + Ferredoxin (reduced form 4:2) + S-2-(indol-3-yl)acetyl-CoA  (cytosol)
   Genes: BHYOB78_RS00745 and BHYOB78_RS00760 and BHYOB78_RS00755 and BHYOB78_RS00750

14. Prephenate dehydratase, EC 4.2.1.91
   H+ + Prephenate => CO2 + H2O + Phenylpyruvate  (cytosol)
   Genes: BHYOB78_RS03065

15. Tryptophanase (L-tryptophan), EC 4.1.99.1
   H2O + L-Tryptophan <=> Indole + Ammonium + Pyruvate  (cytosol)
   Genes: BHYOB78_RS00635

16. Tryptophan synthase (indole), EC 4.2.1.20
   Indole + L-Serine => H2O + L-Tryptophan  (cytosol)
   Genes: trpB

Genes: aroF, BHYOB78_RS03065, aroC, aroB, aroQ, aroD, BHYOB78_RS00745, BHYOB78_RS00760, BHYOB78_RS00755, BHYOB78_RS00750, BHYOB78_RS11250, hisH, BHYOB78_RS08410, BHYOB78_RS07760, aroA, aroE, BHYOB78_RS03070, BHYOB78_RS00635, trpB